Spermidine biosynthesis in Jeotgalibacillus soli

Class: Amine and polyamine biosynthesis. Proteins placed by automatic annotation (unreviewed entries).

Sub-pathway: spermidine from putrescine
Step 1 of 1: spermidine synthase (EC 2.5.1.16). Genes: speE (KP78_32940, A0A0C2R1Z1), speE (KP78_11680, A0A0C2RHP4)
  S-adenosyl 3-(methylsulfanyl)propylamine + putrescine = S-methyl-5'-thioadenosine + spermidine + H(+) [RHEA:12721]
